# Lipid metabolism > sphingolipid biosynthesis > serine C-palmitoyltransferase regulator (ORM)

Organism: Phyllostachys edulis
Source: MapMan bin assignment (PLAZA 5.0)

Genes assigned to this bin (7):
PH02Gene19737, PH02Gene01891, PH02Gene00561, PH02Gene35429, PH02Gene03319, PH02Gene36035, PH02Gene01506

Identifier: 5.4.2
Parent bin: Lipid metabolism > sphingolipid biosynthesis
